One subsystem of EMBL GEMs Corallococcus coralloides DSM 2259, a genome-scale metabolic model of Corallococcus coralloides DSM 2259: 6 reactions and 6 genes.
The model file names no subsystems; reactions are grouped by the subsystem or pathway that their identifiers have in BiGG, VMH, KEGG or MetaCyc, so a group may be only a fragment of its pathway.

reaction | equation | compartment | EC | gene rule | PMID
Acetyl CoA C acyltransferase  decanoyl CoA | Acetyl-CoA + Decanoyl CoA <=> 3-Oxododecanoyl-CoA + CoA | cytosol | 2.3.1.16 | WP_014395192.1 | -
Acetyl CoA C acyltransferase  dodecanoyl CoA | Acetyl-CoA + Dodecanoyl CoA n C120CoA <=> 3-Oxotetradecanoyl-CoA + CoA | cytosol | - | WP_014395192.1 | -
Acyl CoA dehydrogenase  2 methylbutnoyl CoA | O2 + 2 2-Methylbutanoyl-CoA => 2 H2O + 2 Trans-2-Methylbut-2-enoyl-CoA | cytosol | 1.3.99.2 | WP_014396999.1 or WP_014398895.1 or WP_014399574.1 | -
Acyl CoA dehydrogenase  decanoyl CoA | NAD+ + Decanoyl CoA <=> Trans-Dec-2-enoyl-CoA + H+ + NADH | cytosol | 1.1.1, 1.3.99.3 | WP_014396999.1 or WP_014397056.1 | -
Acyl CoA dehydrogenase  dodecanoyl CoA | NAD+ + Dodecanoyl CoA n C120CoA <=> H+ + NADH + Trans Dodec 2 enoyl CoA | cytosol | - | WP_014396999.1 or WP_014397056.1 | -
3 hydroxyacyl CoA dehydrogenase | NAD+ + 3-Hydroxy-2-methylpropanoate => H+ + NADH + S Methylmalonate semialdehyde | cytosol | - | WP_014395191.1 | -

Subsystem: Lipids